A KEGG organism pathway
Organism: Auritidibacter sp. NML130574 (Prokaryotes > Bacteria > Actinomycetota > Auritidibacter)
Projected from a reference pathway through KEGG orthologs, so not all of it need apply to this organism.
Only part of this genome's gene assignments is listed here.

## Reactions
- di-trans,poly-cis-Undecaprenyl diphosphate => di-trans,poly-cis-Undecaprenyl phosphate. di-trans,poly-cis-Undecaprenyl diphosphate + H2O <=> di-trans,poly-cis-Undecaprenyl phosphate + Orthophosphate (R05627, EC 3.6.1.27). Catalysed by undecaprenyl-diphosphatase: DCC27_003610.
- UDP-N-acetyl-D-glucosamine + di-trans,poly-cis-Undecaprenyl phosphate => N-Acetyl-alpha-D-glucosaminyl-diphospho-ditrans,octacis-undecaprenol. UDP-N-acetyl-D-glucosamine + di-trans,poly-cis-Undecaprenyl phosphate <=> N-Acetyl-alpha-D-glucosaminyl-diphospho-ditrans,octacis-undecaprenol + UMP (R12859, EC 2.7.8.33). Catalysed by UDP-GlcNAc:undecaprenyl-phosphate/decaprenyl-phosphate GlcNAc-1-phosphate transferase: DCC27_001645.

Name of this pathway: Teichoic acid biosynthesis - Auritidibacter sp. NML130574
KEGG pathway aul00552
Class: Metabolism > Glycan biosynthesis and metabolism

Teichoic acids (TAs) are a class of cell surface glycopolymers found in the cell wall of Gram-positive bacteria. They are anionic polymers consisting of glycerol phosphate (GroP) or ribitol phosphate (RboP) repeat units linked by phosphodiester bonds. There are two types of teichoic acids: wall teichoic acid (WTA), which is attached to peptidoglycan by a disaccharide linkage unit, and lipoteichoic acid (LTA), which is attached to the plasma membrane by the Glc-DAG anchor. The repat units of both WTA and LTA may further be modified by glycosyl residues and/or D-alanine esters, generating structural variations.
